# A6I997
Organism: Rattus norvegicus (translated from human by orthology)
Identifier: A6I997

Regulation collected from pathway and interaction resources:
- Irf1 induces transcription of A6I997 [CytReg, ExTRI, GEREDB, HOCOMOCO, JASPAR, TRRUST, DoRothEA confidence A; PMID 17227910, 17548596, 17684041, 17985330, 20083668, 20435892, 24214980, 26900987]
- Irf3 induces transcription of A6I997 [CytReg, ExTRI; PMID 17548596, 20083668]
- Rel induces transcription of A6I997 [CytReg; PMID 17227910, 20435892]
- Rela induces transcription of A6I997 [CytReg; PMID 17985330, 20435892]
- A0A8I6AJP7 induces transcription of A6I997 [CytReg, ExTRI, GEREDB; PMID 20435892]
- F7EYG9 induces transcription of A6I997 [CytReg; PMID 20083668]
- Fli1 induces transcription of A6I997 [CytReg; PMID 26900987]
- Fos (Protein c-Fos) induces transcription of A6I997 [CytReg, ExTRI, NTNU.Curated; PMID 21482740]
- Irf7 induces transcription of A6I997 [CytReg; PMID 20083668]
- Irf9 inhibits (majority of sources) or activates A6I997 [CytReg, JASPAR, TRRUST, DoRothEA confidence A; PMID 20083668]
- Nfkb1 induces transcription of A6I997 [CytReg; PMID 17985330]
- Binding partners, no direction known: A6KR24 [HINT, Wang; PMID 20974977, 35579417, 36261006, 36930708]